Organism: Macaca mulatta

Receptors in cell-cell communication lists:
LGR4: listed by ConnectomeDB2025; inferred from the human pair; PMID 21693646, 21727895
LGR5: listed by ConnectomeDB2025; inferred from the human pair; PMID 21693646, 21727895
LGR6: listed by ConnectomeDB2025; inferred from the human pair; PMID 21727895
ZNRF3: listed by ConnectomeDB2025; inferred from the human pair; PMID 29769720

Ligand: RSPO2